One subsystem of KBase model GCF_000319385.1, a genome-scale metabolic model of Candidatus Endolissoclinum faulkneri L2: 8 reactions and 5 genes.
The model file names no subsystems; reactions are grouped by the subsystem or pathway that their identifiers have in BiGG, VMH, KEGG or MetaCyc, so a group may be only a fragment of its pathway.

reaction | equation | compartment | EC | gene rule | PMID
rxn03012 | L-2-Amino-6-oxopimelate => H2O + H+ + tetrahydrodipicolinate | cytosol | 3.5.99.- | - | -
Succinyl-CoA:2,3,4,5-tetrahydropyridine-2,6-dicarboxylate N-succinyltransferase | CoA + N-Succinyl-L-2-amino-6-oxopimelate => H2O + Succinyl-CoA + tetrahydrodipicolinate | cytosol | 2.3.1.117 | A1OE_RS02635 | -
N-Succinyl-LL-2,6-diaminoheptanedioate amidohydrolase | H2O + N-Succinyl-L-2,6-diaminopimelate <=> Succinate + LL-2,6-Diaminopimelate | cytosol | 3.5.1.18 | A1OE_RS02640 | -
LL-2,6-Diaminoheptanedioate 2-epimerase | LL-2,6-Diaminopimelate <=> meso-2,6-Diaminopimelate | cytosol | 5.1.1.7 | A1OE_RS01085 | -
UDP-N-acetylmuramoyl-L-alanyl-D-glutamate:(L)-meso-2,6-diaminoheptanedioate gamma-ligase (ADP-forming) | ATP + meso-2,6-Diaminopimelate + UDP-N-acetylmuramoyl-L-alanyl-D-glutamate => ADP + Phosphate + H+ + UDP-N-acetylmuramoyl-L-alanyl-D-gamma-glutamyl-meso-2-6-diaminopimelate | cytosol | 6.3.2.13 | A1OE_RS03220 | -
UDP-N-acetylmuramoyl-L-alanyl-D-glutamyl-meso-2,6-diaminoheptanedioate:D-alanyl-D-alanine ligase(ADP-forming) | ATP + Ala-Ala + UDP-N-acetylmuramoyl-L-alanyl-D-gamma-glutamyl-meso-2-6-diaminopimelate => ADP + Phosphate + H+ + UDP-N-acetylmuramoyl-L-alanyl-D-glutamyl-6-carboxy-L-lysyl-D-alanyl- D-alanine | cytosol | 6.3.2.10, 6.3.2.15 | - | -
meso-2,6-diaminoheptanedioate carboxy-lyase (L-lysine-forming) | H+ + meso-2,6-Diaminopimelate => CO2 + L-Lysine | cytosol | 4.1.1.20 | A1OE_RS00030 | -
2,3,4,5-Tetrahydrodipicolinate:NADP+ oxidoreductase | NADPH + H+ + Dihydrodipicolinate => NADP + tetrahydrodipicolinate | cytosol | 1.3.1.26 | - | -

Genes: A1OE_RS01085, A1OE_RS03220, A1OE_RS00030, A1OE_RS02635, A1OE_RS02640

Subsystem: Lysine biosynthesis